A KEGG organism pathway
Organism: Leptospira noguchii (Prokaryotes > Bacteria > Spirochaetota > Leptospira)
Derived from the reference map by orthology, which does not show that the pathway is active here.

## Genes
  nth (MAL08_09450): endonuclease III [K10773; EC 3.2.2.-, 4.2.99.18]
  MAL08_01920: uracil-DNA glycosylase [K03648; EC 3.2.2.27]
  mutY (MAL08_09990): A/G-specific adenine glycosylase [K03575; EC 3.2.2.31]
  MAL08_01230: DNA-3-methyladenine glycosylase [K01247; EC 3.2.2.21]
  MAL08_06330: DNA-3-methyladenine glycosylase [K01247; EC 3.2.2.21]
  MAL08_15220: uracil-DNA glycosylase [K21929; EC 3.2.2.27]
  MAL08_11580: exodeoxyribonuclease III [K01142; EC 3.1.11.2]
  polA (MAL08_15370): DNA polymerase I [K02335; EC 2.7.7.7]
  recJ (MAL08_12895): single-stranded-DNA-specific exonuclease RecJ [K07462; EC 3.1.-.-]
  ligA (MAL08_16690): NAD-dependent DNA ligase LigA [K01972; EC 6.5.1.2]

Name of this pathway: Base excision repair - Leptospira noguchii
KEGG pathway lno03410
Class: Genetic Information Processing > Replication and repair
